A KEGG organism pathway
Organism: Cricetulus griseus (Chinese hamster) (Eukaryotes > Animals > Mammals > Rodents)
Projected from a reference pathway through KEGG orthologs, so not all of it need apply to this organism.

## Interactions and regulation (reference wiring, genes placed by orthology)
Calcium cation activates Casr.
Casr activates Gnai2/Gnai1/Gnai3 and Gnaq/Gna11.
Gnai2/Gnai1/Gnai3 inhibits Adcy1 group (Adcy1, Adcy2, Adcy3, Adcy4, Adcy5, Adcy6, Adcy7, Adcy9, 113837458 [ADCY8]).
Adcy1 group activates 3',5'-Cyclic AMP.
Gnaq/Gna11 activates Plcb1 group (Plcb1, Plcb3, Plcb2, Plcb4).
Plcb1 group activates D-myo-Inositol 1,4,5-trisphosphate.
D-myo-Inositol 1,4,5-trisphosphate activates Itpr1/Itpr2/100751775 [ITPR3].
Gcm1/Gcm2 induces expression of Pth.
Mafb induces expression of Pth.
Gata3 induces expression of Pth.
Sp1 induces expression of Pth.
Fgf23 activates Fgfr1.
Fgfr1 binds Kl.
Calcitriol activates Vdr.
Vdr represses expression of Pth.
Mapk3/Mapk1 activates Egr1.
Egr1 represses expression of Pth.
The complex of Fgfr1 + Kl indirectly activates Mapk3/Mapk1.
Mapk3/Mapk1 activates Sgk1 by phosphorylation.
Mapk3/Mapk1 indirectly inhibits 100760414 [CYP27B1].
Mapk3/Mapk1 indirectly activates 100751280 [CYP24A1].
Sgk1 activates Wnk1 group (Wnk1, Wnk3, Wnk4, Wnk2) and Nherf1 by phosphorylation.
Wnk1 group activates Trpv5 and Stk39/Oxsr1/100767231 [OXSR1] by phosphorylation.
Stk39/Oxsr1/100767231 [OXSR1] activates Slc12a3 by phosphorylation.
Calcium cation activates Prkca/Prkcb/Prkcg.
Prkca/Prkcb/Prkcg activates Trpv5 and Nherf1 by phosphorylation.
Slc34a2/Slc34a1/Slc34a3 binds Nherf1.
Pth activates Pth1r.
Pth1r activates Arrb1/100750830 [ARRB], Gnaq/Gna11, Gnas/103158534 [GNAS], Gna12/Gna13 and Gnai2/Gnai1/Gnai3.
Plcb1 group activates Diacylglycerol.
Diacylglycerol activates Prkca/Prkcb/Prkcg.
Gna12/Gna13 activates Arhgef1/Arhgef11/Akap13.
Arhgef1/Arhgef11/Akap13 activates Rhoa/100757042 [RHOA].
Rhoa/100757042 [RHOA] activates Pld1/Pld2.
Gnas/103158534 [GNAS] activates Adcy1 group.
3',5'-Cyclic AMP activates Prkacb/Prkaca.
Prkacb/Prkaca indirectly activates 100760414 [CYP27B1].
Prkacb/Prkaca indirectly inhibits 100751280 [CYP24A1] and Mef2a/Mef2c/Mef2d.
Prkacb/Prkaca activates Trpv5, Nherf1, 100762735 [EGD2], Creb1 group (Creb1, Atf2, Creb3l1, Creb3l4, Creb3l2, Creb3, Creb3l3, Atf4, Creb5, Atf6b) and Runx2 by phosphorylation.
Prkacb/Prkaca indirectly induces expression of Nr4a2.
Nr4a2 induces expression of Fgf23.
Mef2a/Mef2c/Mef2d induces expression of Sost.
Runx2 induces expression of Mmp13.
Creb1 group induces expression of Tnfsf11, Bcl2, Cdkn1a and Fos.
Arrb1/100750830 [ARRB] activates Araf/Braf/Raf1.
Araf/Braf/Raf1 activates Map2k1/103158537 [MAP2K1]/113835540 [MAP2K1] by phosphorylation.
Map2k1/103158537 [MAP2K1]/113835540 [MAP2K1] activates Mapk3/Mapk1 by phosphorylation.
Gnai2/Gnai1/Gnai3 activates Mmp14 group (Mmp14, Mmp15, Mmp16, Mmp17, Mmp24, Mmp25).
Mmp14 group activates Hbegf.
Hbegf activates Egfr.
Egfr indirectly activates Mapk3/Mapk1.
Pthlh activates Pth1r.
The complex of 100762735 [EGD2] + 113833392 [JUND] induces expression of Bglap and Lrp5/Lrp6.
Fos binds Runx2.

## Genes
Pld1 (100689404): phospholipase D1 [K01115; EC 3.1.4.4]
Pld2 (100752582): phospholipase D2 isoform X4 [K01115; EC 3.1.4.4]
Bcl2 (100774873): apoptosis regulator Bcl-2 isoform X3 [K02161]
Prkca (100766006): protein kinase C alpha type isoform X2 [K02677; EC 2.7.11.13]
Lrp5 (100763041): low-density lipoprotein receptor-related protein 5 isoform X2 [K03068]
Lrp6 (100772150): low-density lipoprotein receptor-related protein 6 isoform X2 [K03068]
100762735: nascent polypeptide-associated complex subunit alpha [K03626]
Prkacb (100767097): cAMP-dependent protein kinase catalytic subunit beta isoform X2 [K04345; EC 2.7.11.11]
Prkaca (100768997): cAMP-dependent protein kinase catalytic subunit alpha isoform X2 [K04345; EC 2.7.11.11]
Gna12 (100760944): guanine nucleotide-binding protein subunit alpha-12 isoform X3 [K04346]
Egfr (100774580): epidermal growth factor receptor isoform X1 [K04361; EC 2.7.10.1]
Fgfr1 (100773586): fibroblast growth factor receptor 1 isoform X1 [K04362; EC 2.7.10.1]
Braf (100771486): LOW QUALITY PROTEIN: serine/threonine-protein kinase B-raf isoform X6 [K04365; EC 2.7.11.1]
Raf1 (100769018): RAF proto-oncogene serine/threonine-protein kinase [K04366; EC 2.7.11.1]
Map2k1 (100689403): dual specificity mitogen-activated protein kinase kinase 1 [K04368; EC 2.7.12.2]
103158537: Unknown dual specificity mitogen-activated protein kinase kinase 1-like isoform X2 [K04368; EC 2.7.12.2]
113835540: dual specificity mitogen-activated protein kinase kinase 1-like isoform X1 [K04368; EC 2.7.12.2]
Mapk3 (100753149): mitogen-activated protein kinase 3 isoform X2 [K04371; EC 2.7.11.24]
Mapk1 (100759514): mitogen-activated protein kinase 1 isoform X2 [K04371; EC 2.7.11.24]
Atf4 (100689386): cyclic AMP-dependent transcription factor ATF-4 [K04374]
Fos (100689418): proto-oncogene c-Fos [K04379]
100750830: beta-arrestin-2 isoform X2 [K04439]
Arrb1 (100754574): beta-arrestin-1 isoform X1 [K04439]
113833392: transcription factor jun-D [K04449]
Atf2 (100754663): cyclic AMP-dependent transcription factor ATF-2 isoform X1 [K04450]
Mef2c (100774573): myocyte-specific enhancer factor 2C isoform X1 [K04454]
100757042: transforming protein RhoA isoform X1 [K04513]
Rhoa (100762797): transforming protein RhoA [K04513]
Pth1r (100769401): parathyroid hormone/parathyroid hormone-related peptide receptor isoform X2 [K04585]
Casr (100766791): extracellular calcium-sensing receptor isoform X2 [K04612]
Gnai2 (100689068): guanine nucleotide-binding protein G(i) subunit alpha-2 [K04630]
Gnai1 (100689070): guanine nucleotide-binding protein G(i) subunit alpha-1 [K04630]
Gnai3 (100689072): guanine nucleotide-binding protein G(i) subunit alpha [K04630]
Gnas (100689067): guanine nucleotide-binding protein G(s) subunit alpha [K04632]
103158534: neuroendocrine secretory protein 55 [K04632]
Gnaq (100689066): guanine nucleotide-binding protein G(q) subunit alpha [K04634]
Gna11 (100689065): guanine nucleotide-binding protein subunit alpha-11 [K04635]
Gna13 (100689071): guanine nucleotide-binding protein subunit alpha-13 [K04639]
Sp1 (100767199): transcription factor Sp1 isoform X3 [K04684]
Itpr1 (100764450): inositol 1,4,5-trisphosphate receptor type 1 isoform X9 [K04958]
Itpr2 (100758965): inositol 1,4,5-trisphosphate receptor type 2 isoform X2 [K04959]
100751775: inositol 1,4,5-trisphosphate receptor type 3 isoform X3 [K04960]
Trpv5 (100757896): transient receptor potential cation channel subfamily V member 5 [K04974]
Pth (113835091): parathyroid hormone [K05261]
Tnfsf11 (100768715): tumor necrosis factor ligand superfamily member 11 isoform X2 [K05473]
Plcb1 (100751979): 1-phosphatidylinositol 4,5-bisphosphate phosphodiesterase beta-1 isoform X2 [K05858; EC 3.1.4.11]
Plcb3 (100760134): 1-phosphatidylinositol 4,5-bisphosphate phosphodiesterase beta-3 isoform X2 [K05858; EC 3.1.4.11]
Plcb2 (100760731): 1-phosphatidylinositol 4,5-bisphosphate phosphodiesterase beta-2 [K05858; EC 3.1.4.11]
Plcb4 (100770957): 1-phosphatidylinositol 4,5-bisphosphate phosphodiesterase beta-4 isoform X1 [K05858; EC 3.1.4.11]
Creb1 (100761582): cyclic AMP-responsive element-binding protein 1 isoform X1 [K05870]
Cdkn1a (103160601): cyclin-dependent kinase inhibitor 1 isoform X2 [K06625]
100751280: 1,25-dihydroxyvitamin D(3) 24-hydroxylase, mitochondrial [K07436; EC 1.14.15.16]
100760414: 25-hydroxyvitamin D-1 alpha hydroxylase, mitochondrial [K07438; EC 1.14.15.18]
Mmp14 (100689336): matrix metalloproteinase-14 precursor [K07763; EC 3.4.24.80]
Mmp13 (100759377): collagenase 3 isoform X2 [K07994; EC 3.4.24.-]
Mmp15 (100760034): matrix metalloproteinase-15 isoform X2 [K07995; EC 3.4.24.-]
Mmp16 (100762646): matrix metalloproteinase-16 isoform X2 [K07996; EC 3.4.24.-]
Mmp17 (100757244): matrix metalloproteinase-17 isoform X2 [K07997; EC 3.4.24.-]
Mmp24 (100761156): matrix metalloproteinase-24 isoform X2 [K08002; EC 3.4.24.-]
Mmp25 (100774116): matrix metalloproteinase-25 [K08003; EC 3.4.24.-]
Adcy1 (100764561): adenylate cyclase type 1 [K08041; EC 4.6.1.1]
Adcy2 (100773811): adenylate cyclase type 2 isoform X2 [K08042; EC 4.6.1.1]
Adcy3 (100770498): adenylate cyclase type 3 [K08043; EC 4.6.1.1]
Adcy4 (100768998): adenylate cyclase type 4 [K08044; EC 4.6.1.1]
Adcy5 (100765958): LOW QUALITY PROTEIN: adenylate cyclase type 5 isoform X2 [K08045; EC 4.6.1.1]
Adcy6 (100768368): adenylate cyclase type 6 isoform X1 [K08046; EC 4.6.1.1]
Adcy7 (100756132): adenylate cyclase type 7 isoform X1 [K08047; EC 4.6.1.1]
113837458: adenylate cyclase type 8 isoform X1 [K08048; EC 4.6.1.1]
Adcy9 (100751372): adenylate cyclase type 9 isoform X1 [K08049; EC 4.6.1.1]
Hbegf (100689423): proheparin-binding EGF-like growth factor isoform X2 [K08523]
Rxra (100768377): retinoic acid receptor RXR-alpha isoform X2 [K08524]
Rxrb (100759059): LOW QUALITY PROTEIN: retinoic acid receptor RXR-beta isoform X2 [K08525]
Rxrg (100759819): retinoic acid receptor RXR-gamma [K08526]
Vdr (100767048): vitamin D3 receptor isoform X2 [K08539]
Nr4a2 (100766422): nuclear receptor subfamily 4 group A member 2 isoform X1 [K08558]
Stk39 (100762055): STE20/SPS1-related proline-alanine-rich protein kinase isoform X2 [K08835; EC 2.7.11.1]
100767231: LOW QUALITY PROTEIN: serine/threonine-protein kinase OSR1-like isoform X2 [K08835; EC 2.7.11.1]
Oxsr1 (100774777): serine/threonine-protein kinase OSR1 isoform X2 [K08835; EC 2.7.11.1]
Araf (100751432): serine/threonine-protein kinase A-Raf isoform X5 [K08845; EC 2.7.11.1]
Wnk1 (100755657): serine/threonine-protein kinase WNK1 isoform X11 [K08867; EC 2.7.11.1]
Wnk3 (100761153): serine/threonine-protein kinase WNK3 isoform X1 [K08867; EC 2.7.11.1]
Wnk4 (100761172): serine/threonine-protein kinase WNK4 isoform X4 [K08867; EC 2.7.11.1]
Wnk2 (100764723): serine/threonine-protein kinase WNK2 isoform X3 [K08867; EC 2.7.11.1]
Mafb (100751374): transcription factor MafB isoform X2 [K09036]
Creb5 (100764159): cyclic AMP-responsive element-binding protein 5 [K09047]
Creb3l1 (100762192): cyclic AMP-responsive element-binding protein 3-like protein 1 isoform X2 [K09048]
Creb3l4 (100766300): cyclic AMP-responsive element-binding protein 3-like protein 4 isoform X1 [K09048]
Creb3l2 (100771872): cyclic AMP-responsive element-binding protein 3-like protein 2 isoform X2 [K09048]
Creb3 (100772940): cyclic AMP-responsive element-binding protein 3 [K09048]
Creb3l3 (100774488): cyclic AMP-responsive element-binding protein 3-like protein 3 isoform X1 [K09048]
Atf6b (100767112): cyclic AMP-dependent transcription factor ATF-6 beta isoform X2 [K09049]
Egr1 (100755852): early growth response protein 1 isoform X2 [K09203]
Mef2a (100766678): myocyte-specific enhancer factor 2A isoform X2 [K09260]
Mef2d (100754401): myocyte-specific enhancer factor 2D isoform X1 [K09262]
Runx2 (100753922): runt-related transcription factor 2 isoform X2 [K09278]
Arhgef1 (100758784): rho guanine nucleotide exchange factor 1 isoform X2 [K12330]
Arhgef11 (100760875): rho guanine nucleotide exchange factor 11 isoform X12 [K12331]
Pde4d (100754362): cAMP-specific 3',5'-cyclic phosphodiesterase 4D isoform X2 [K13293; EC 3.1.4.53]
Pde4a (100759696): cAMP-specific 3',5'-cyclic phosphodiesterase 4A isoform X2 [K13293; EC 3.1.4.53]
Pde4c (100770327): cAMP-specific 3',5'-cyclic phosphodiesterase 4C isoform X2 [K13293; EC 3.1.4.53]
Pde4b (100774886): cAMP-specific 3',5'-cyclic phosphodiesterase 4B isoform X1 [K13293; EC 3.1.4.53]
Sgk1 (100771433): serine/threonine-protein kinase Sgk1 isoform X2 [K13302; EC 2.7.11.1]
Nherf1 (100689081): Na(+)/H(+) exchange regulatory cofactor NHE-RF1 [K13365]
Slc12a3 (100758081): solute carrier family 12 member 3 isoform X3 [K14426]
Slc34a2 (100759469): sodium-dependent phosphate transport protein 2B [K14683]
Slc34a1 (100771562): sodium-dependent phosphate transport protein 2A [K14683]
Slc34a3 (100773189): sodium-dependent phosphate transport protein 2C isoform X3 [K14683]
Kl (100758189): klotho isoform X2 [K14756; EC 3.2.1.31]
Akap13 (100768171): A-kinase anchor protein 13 isoform X1 [K16529]
Sost (100751279): sclerostin [K16834]
Gata3 (100760238): trans-acting T-cell-specific transcription factor GATA-3 isoform X1 [K17895]
Prkcb (100760922): protein kinase C beta type isoform X2 [K19662; EC 2.7.11.13]
Prkcg (100762950): protein kinase C gamma type isoform X2 [K19663; EC 2.7.11.13]
Gcm1 (100755308): chorion-specific transcription factor GCMa [K21598]
Gcm2 (100761954): chorion-specific transcription factor GCMb [K21598]
Fgf23 (100763837): fibroblast growth factor 23 [K22428]
Pthlh (100758030): LOW QUALITY PROTEIN: parathyroid hormone-related protein [K22608]
Bglap (100763202): osteocalcin [K22609]

Name of this pathway: Parathyroid hormone synthesis, secretion and action - Cricetulus griseus (Chinese hamster)
KEGG pathway cge04928
Class: Organismal Systems > Endocrine system

Parathyroid hormone (PTH) is a key regulator of calcium and phosphorus homeostasis. The principal regulators of PTH secretion are extracellular ionized calcium (Ca2+) and 1,25-dihydroxyvitamin D (1,25(OH)2D3). Under conditions of dietary Ca restriction, a decrement in serum Ca concentration induces release of PTH from the parathyroid gland. PTH acts on bone and kidney to stimulate bone turnover, increase the circulating levels of 1,25(OH)2D3 and calcium and inhibit the reabsorption of phosphate from the glomerular filtrate. This hormone exerts its actions via binding to the PTH/PTH-related peptide receptor (PTH1R). PTH1R primarily activates two sub-types of heterotrimeric Gproteins: Gs and Gq , which in turn regulate the activity of adenylyl cyclases and phospholipase C (PLC) that control the flow of cAMP/PKA and IP/PKC signaling cascades, respectively.
